Siroheme biosynthesis in Nocardiopsis gilva YIM 90087

Class: Porphyrin-containing compound metabolism. Proteins placed by automatic annotation (unreviewed entries).

Sub-pathway: sirohydrochlorin from precorrin-2
Step 1 of 1: precorrin-2 dehydrogenase (EC 1.3.1.76). Genes: cobA (CDO52_20505, A0A223S9R6)
  precorrin-2 + NAD(+) = sirohydrochlorin + NADH + 2 H(+) [RHEA:15613]
